Organism: Thermobifida cellulosilytica TB100. Proteins placed by automatic annotation (unreviewed entries).

Member: N-acetylmuramic acid 6-phosphate etherase (EC 4.2.1.126). Genes: murQ (AC529_01450, A0A147KMB9)
  N-acetyl-D-muramate 6-phosphate + H2O = N-acetyl-D-glucosamine 6-phosphate + (R)-lactate [RHEA:26410]

Pathway: N-acetylmuramate degradation (amino-sugar metabolism) in Thermobifida cellulosilytica TB100.
